Glyoxylate and dicarboxylate metabolism - Halorhodospira halophila
KEGG pathway hha00630
Organism: Halorhodospira halophila (Prokaryotes > Bacteria > other Gammaproteobacteria > Halorhodospira)
Projected from a reference pathway through KEGG orthologs, so not all of it need apply to this organism.
Class: Metabolism > Carbohydrate metabolism

## Glyoxylate cycle (module M00012, complete in this genome)
1. Acetyl-CoA + Oxaloacetate <=> Citrate. Citrate + CoA <=> Acetyl-CoA + H2O + Oxaloacetate (R00351, EC 2.3.3.1). Catalysed by citrate synthase: Hhal_2251.
2. Citrate <=> cis-Aconitate. Citrate <=> cis-Aconitate + H2O (R01325, EC 4.2.1.3). Catalysed by aconitate hydratase: Hhal_1406.
3. cis-Aconitate <=> Isocitrate. Isocitrate <=> cis-Aconitate + H2O (R01900, EC 4.2.1.3). Catalysed by aconitate hydratase: Hhal_1406.
4. Isocitrate => Glyoxylate. Isocitrate <=> Succinate + Glyoxylate (R00479, EC 4.1.3.1). Catalysed by isocitrate/methylisocitrate lyase: Hhal_1402.
5. Acetyl-CoA + Glyoxylate <=> (S)-Malate. (S)-Malate + CoA <=> Acetyl-CoA + H2O + Glyoxylate (R00472, EC 2.3.3.9). Catalysed by malate synthase: Hhal_2247.
6. (S)-Malate <=> Oxaloacetate. (S)-Malate + NAD+ <=> Oxaloacetate + NADH + H+ (R00342, EC 1.1.1.37). Catalysed by malate dehydrogenase: Hhal_0830.

## Further reactions
* Acetyl-CoA => Acetoacetyl-CoA. 2 Acetyl-CoA <=> CoA + Acetoacetyl-CoA (R00238, EC 2.3.1.9). Catalysed by acetyl-CoA C-acetyltransferase: Hhal_1685.
* Acetoacetyl-CoA => (R)-3-Hydroxybutanoyl-CoA. (R)-3-Hydroxybutanoyl-CoA + NADP+ <=> Acetoacetyl-CoA + NADPH + H+ (R01977, EC 1.1.1.36). Catalysed by acetoacetyl-CoA reductase: Hhal_2205, Hhal_0557.
* (R)-3-Hydroxybutanoyl-CoA => Crotonoyl-CoA. (R)-3-Hydroxybutanoyl-CoA <=> Crotonoyl-CoA + H2O (R03027, EC 4.2.1.55). Catalysed by 3-hydroxybutyryl-CoA dehydratase: Hhal_1055.
* D-Ribulose 1,5-bisphosphate => 2-Phosphoglycolate + 3-Phospho-D-glycerate. D-Ribulose 1,5-bisphosphate + Oxygen <=> 3-Phospho-D-glycerate + 2-Phosphoglycolate (R03140, EC 4.1.1.39). Catalysed by ribulose-bisphosphate carboxylase large chain: Hhal_1046; ribulose-bisphosphate carboxylase small chain: Hhal_1045.
* 2-Phosphoglycolate => Glycolate. 2-Phosphoglycolate + H2O <=> Glycolate + Orthophosphate (R01334, EC 3.1.3.18). Catalysed by phosphoglycolate phosphatase: Hhal_2083.
* Glycolate + Oxygen <=> Glyoxylate + Hydrogen peroxide (R00475, EC 1.1.3.15). Catalysed by glycolate dehydrogenase FAD-linked subunit: Hhal_0221; glycolate dehydrogenase FAD-binding subunit: Hhal_0222; glycolate dehydrogenase iron-sulfur subunit: Hhal_0223.
* Glycine => L-Serine. 5,10-Methylenetetrahydrofolate + Glycine + H2O <=> Tetrahydrofolate + L-Serine (R00945, EC 2.1.2.1). Catalysed by glycine hydroxymethyltransferase: Hhal_0902.
* Hydroxypyruvate => D-Glycerate. D-Glycerate + NAD+ <=> Hydroxypyruvate + NADH + H+ (R01388, EC 1.1.1.29). Catalysed by glycerate dehydrogenase: Hhal_0010.
* Glycine => Ammonia. Glycine + Tetrahydrofolate + NAD+ <=> 5,10-Methylenetetrahydrofolate + Ammonia + CO2 + NADH + H+ (R01221, EC 1.4.1.27). Catalysed by glycine cleavage system P protein (glycine dehydrogenase) subunit 1: Hhal_1192; glycine cleavage system P protein (glycine dehydrogenase) subunit 2: Hhal_1194; dihydrolipoyl dehydrogenase: Hhal_1035, Hhal_0645, Hhal_1084; glycine cleavage system T protein (aminomethyltransferase): Hhal_1190; glycine cleavage system H protein: Hhal_1191.
* Formate <=> CO2. Formate + NAD+ <=> H+ + CO2 + NADH (R00519, EC 1.17.1.9). Catalysed by formate dehydrogenase subunit gamma: Hhal_1164.
* Glycolate => Glyoxylate. Glycolate + Acceptor <=> Glyoxylate + Reduced acceptor (R00476, EC 1.1.99.14). Catalysed by glycolate dehydrogenase FAD-linked subunit: Hhal_0221; glycolate dehydrogenase FAD-binding subunit: Hhal_0222; glycolate dehydrogenase iron-sulfur subunit: Hhal_0223.
* Glycolate <=> Glyoxylate. Glycolate + NAD+ <=> Glyoxylate + NADH + H+ (R00717, EC 1.1.1.29). Catalysed by glycerate dehydrogenase: Hhal_0010.
* L-Glutamate => L-Glutamine. ATP + L-Glutamate + Ammonia <=> ADP + Orthophosphate + L-Glutamine (R00253, EC 6.3.1.2). Catalysed by glutamine synthetase: Hhal_1217, Hhal_1582.
* D-Glycerate => 2-Phospho-D-glycerate. D-Glycerate + ATP <=> 2-Phospho-D-glycerate + ADP (R08572, EC 2.7.1.165). Catalysed by glycerate 2-kinase: Hhal_1267.
* Acetate => Acetyl-CoA. ATP + Acetate + CoA <=> AMP + Diphosphate + Acetyl-CoA (R00235, EC 6.2.1.1). Catalysed by acetyl-CoA synthetase: Hhal_1895, Hhal_0180.
* meso-Tartaric acid <=> 2-Hydroxy-3-oxosuccinate. meso-Tartaric acid + NAD+ <=> 2-Hydroxy-3-oxosuccinate + NADH + H+ (R02545, EC 1.1.1.93). Catalysed by tartrate dehydrogenase/decarboxylase / D-malate dehydrogenase: Hhal_0829.
* (R,R)-Tartaric acid <=> 2-Hydroxy-3-oxosuccinate. (R,R)-Tartaric acid + NAD+ <=> 2-Hydroxy-3-oxosuccinate + NADH + H+ (R06180, EC 1.1.1.93). Catalysed by tartrate dehydrogenase/decarboxylase / D-malate dehydrogenase: Hhal_0829.

## Modules complete in this genome
* Glyoxylate cycle (M00012)
* Glycine cleavage system (M00621)
